Pathway: Other glycan degradation - Treponema pedis
KEGG pathway tped00511
Organism: Treponema pedis (Prokaryotes > Bacteria > Spirochaetota > Treponema)
Genes are placed on KEGG's reference pathway by orthology. The organism may not use every step.
Class: Metabolism > Glycan biosynthesis and metabolism

Genes
- TPE_0275: hypothetical protein [K01186; EC 3.2.1.18]
- TPE_2363: hypothetical protein [K01186; EC 3.2.1.18]
